Organism: Methanolobus tindarius DSM 2278. Proteins placed by automatic annotation (unreviewed entries).

Sub-pathway: L-valine from pyruvate
Step 1 of 4: acetolactate synthase (EC 2.2.1.6). Genes: MettiDRAFT_2576 (W9DTI1), MettiDRAFT_2575 (W9DZH9)
  2 pyruvate + H(+) = (2S)-2-acetolactate + CO2 [RHEA:25249]
Step 2 of 4: ketol-acid reductoisomerase (NADP(+)) (EC 1.1.1.86); ketol-acid reductoisomerase [NAD(P)(+)] (EC 1.1.1.383); ketol-acid reductoisomerase (NAD(+)) (EC 1.1.1.382). Genes: ilvC (MettiDRAFT_2574, W9E0E6)
  (2R)-2,3-dihydroxy-3-methylbutanoate + NADP(+) = (2S)-2-acetolactate + NADPH + H(+) [RHEA:22068]
  (2R,3R)-2,3-dihydroxy-3-methylpentanoate + NADP(+) = (S)-2-ethyl-2-hydroxy-3-oxobutanoate + NADPH + H(+) [RHEA:13493]
  (2R)-2,3-dihydroxy-3-methylbutanoate + NAD(+) = (2S)-2-acetolactate + NADH + H(+) [RHEA:30627]
Step 3 of 4: dihydroxy-acid dehydratase (EC 4.2.1.9). Genes: ilvD (MettiDRAFT_0421, W9DMU5)
  (2R,3R)-2,3-dihydroxy-3-methylpentanoate = (S)-3-methyl-2-oxopentanoate + H2O [RHEA:27694]
  (2R)-2,3-dihydroxy-3-methylbutanoate = 3-methyl-2-oxobutanoate + H2O [RHEA:24809]
Step 4 of 4: branched-chain-amino-acid transaminase (EC 2.6.1.42). Genes: ilvE (MettiDRAFT_1710, W9DRQ9)
  L-valine + 2-oxoglutarate = 3-methyl-2-oxobutanoate + L-glutamate [RHEA:24813]
  L-isoleucine + 2-oxoglutarate = (S)-3-methyl-2-oxopentanoate + L-glutamate [RHEA:24801]
  L-leucine + 2-oxoglutarate = 4-methyl-2-oxopentanoate + L-glutamate [RHEA:18321]

Pathway: L-valine biosynthesis (amino-acid biosynthesis) in Methanolobus tindarius DSM 2278.
